Organism: Lactococcus lactis 1064-C11
Source: Lactococcus_lactis_1064_C11_PGDB PathoLogic 1.0 (computationally predicted pathway/genome database)

Reaction steps:
1. chorismate => isochorismate (EC 5.4.4.2)
   enzyme: Salicylate biosynthesis isochorismate synthase, encoded by pchA (PPHIGDPK_02068)
2. H+ + isochorismate + 2-oxoglutarate => 2-succinyl-5-enolpyruvoyl-6-hydroxy-3-cyclohexene-1-carboxylate + CO2 (EC 2.2.1.9)
   enzyme: 2-succinyl-5-enolpyruvyl-6-hydroxy-3- cyclohexene-1-carboxylate synthase, encoded by menD (PPHIGDPK_02069)
3. 2-succinyl-5-enolpyruvoyl-6-hydroxy-3-cyclohexene-1-carboxylate => (1R,6R)-6-hydroxy-2-succinylcyclohexa-2,4-diene-1-carboxylate + pyruvate (EC 4.2.99.20)
   enzyme: 2-succinyl-6-hydroxy-2, 4-cyclohexadiene-1-carboxylate synthase, encoded by menH_3 (PPHIGDPK_02176), menH_1 (PPHIGDPK_01231), menH_2 (PPHIGDPK_02070)
4. (1R,6R)-6-hydroxy-2-succinylcyclohexa-2,4-diene-1-carboxylate => 2-succinylbenzoate + H2O (EC 4.2.1.113)
   enzyme: o-succinylbenzoate synthase, encoded by menC (PPHIGDPK_02073)
5. 2-succinylbenzoate + coenzyme A + ATP => 4-(2'-carboxyphenyl)-4-oxobutyryl-CoA + AMP + diphosphate (EC 6.2.1.26)
   enzyme: 2-succinylbenzoate--CoA ligase, encoded by menE (PPHIGDPK_02072)
6. H+ + 4-(2'-carboxyphenyl)-4-oxobutyryl-CoA => 1,4-dihydroxy-2-naphthoyl-CoA + H2O (EC 4.1.3.36)
   enzyme: 1,4-dihydroxy-2-naphthoyl-CoA synthase, encoded by menB (PPHIGDPK_02071)
7. 1,4-dihydroxy-2-naphthoyl-CoA + H2O => H+ + 1,4-dihydroxy-2-naphthoate + coenzyme A (EC 3.1.2.28)
   no enzyme is linked to this step in the database
8. (2E,6E)-farnesyl diphosphate + 3 3-methylbut-3-en-1-yl diphosphate => all-trans-hexaprenyl diphosphate + 3 diphosphate (EC 2.5.1.83)
   enzyme: Hexaprenyl-diphosphate synthase large subunit ((2E,6E)-farnesyl-diphosphate specific), encoded by hexs-b (PPHIGDPK_01165)
9. H+ + all-trans-hexaprenyl diphosphate + 1,4-dihydroxy-2-naphthoate => demethylmenaquinol-6 + diphosphate + CO2 (EC 2.5.1.74)
   enzyme: 1,4-dihydroxy-2-naphthoate octaprenyltransferase, encoded by menA_2 (PPHIGDPK_00432), menA_3 (PPHIGDPK_01164), menA_1 (PPHIGDPK_00318)
10. S-adenosyl-L-methionine + demethylmenaquinol-6 => menaquinol-6 + S-adenosyl-L-homocysteine + H+ (EC 2.1.1.163)
   enzyme: Demethylmenaquinone methyltransferase, encoded by menG (PPHIGDPK_00426)
   enzyme: Ubiquinone/menaquinone biosynthesis C-methyltransferase UbiE, encoded by ubiE (PPHIGDPK_02285)

Genes (14): pchA, menD, menH_3, menH_1, menH_2, menC, menE, menB, hexs-b, menA_2, menA_3, menA_1, menG, ubiE

This is the pathway superpathway of menaquinol-6 biosynthesis

Identifier: PWY-5850
Synonyms: superpathway of menaquinone-6 biosynthesis
Pathway class: Menaquinol Biosynthesis
Sub-pathways: demethylmenaquinol-6 biosynthesis I; 2-carboxy-1,4-naphthoquinol biosynthesis; hexaprenyl diphosphate biosynthesis; menaquinol-6 biosynthesis
Linked pathways: (2E,6E)-farnesyl diphosphate -> trans, trans-farnesyl diphosphate biosynthesis; chorismate -> chorismate biosynthesis I
Evidence: computational
